A KEGG organism pathway
Organism: Thiothrix unzii (Prokaryotes > Bacteria > other Gammaproteobacteria > Thiothrix)
Derived from the reference map by orthology, which does not show that the pathway is active here.
Only part of this genome's gene assignments is listed here.

## Reaction sequence 1 (genes listed for only part of it)
Step 1: CO2 + D-Ribulose 1,5-bisphosphate => 3-Phospho-D-glycerate. D-Ribulose 1,5-bisphosphate + CO2 + H2O <=> 2 3-Phospho-D-glycerate (R00024, EC 4.1.1.39). Catalysed by ribulose-bisphosphate carboxylase large chain: J9260_01355, J9260_08555, J9260_08690; ribulose-bisphosphate carboxylase small chain: J9260_01360, J9260_08550.
Step 2: 3-Phospho-D-glycerate => 3-Phospho-D-glyceroyl phosphate. ATP + 3-Phospho-D-glycerate <=> ADP + 3-Phospho-D-glyceroyl phosphate (R01512, EC 2.7.2.3). Catalysed by phosphoglycerate kinase: J9260_16455.
Step 3: 3-Phospho-D-glyceroyl phosphate => D-Glyceraldehyde 3-phosphate. D-Glyceraldehyde 3-phosphate + Orthophosphate + NAD+ <=> 3-Phospho-D-glyceroyl phosphate + NADH + H+ (R01061, EC 1.2.1.12). Catalysed by glyceraldehyde 3-phosphate dehydrogenase (phosphorylating): gap (J9260_16450).
Step 4: D-Glyceraldehyde 3-phosphate <=> Glycerone phosphate (R01015, EC 5.3.1.1). Catalysed by triosephosphate isomerase (TIM): J9260_03690.
Step 5: D-Glyceraldehyde 3-phosphate + Glycerone phosphate => D-Fructose 1,6-bisphosphate. D-Fructose 1,6-bisphosphate <=> Glycerone phosphate + D-Glyceraldehyde 3-phosphate (R01068, EC 4.1.2.13). Catalysed by fructose-bisphosphate aldolase, class II: fba (J9260_16465).
Step 6: D-Fructose 1,6-bisphosphate => D-Fructose 6-phosphate. D-Fructose 1,6-bisphosphate + H2O <=> D-Fructose 6-phosphate + Orthophosphate (R00762, EC 3.1.3.11). Catalysed by fructose-1,6-bisphosphatase I: J9260_16140.
Step 7: D-Fructose 6-phosphate + D-Glyceraldehyde 3-phosphate <=> D-Erythrose 4-phosphate + D-Xylulose 5-phosphate (R01067, EC 2.2.1.1). Catalysed by transketolase: tkt (J9260_16445).
Step 8: D-Erythrose 4-phosphate + Glycerone phosphate => Sedoheptulose 1,7-bisphosphate. Sedoheptulose 1,7-bisphosphate <=> Glycerone phosphate + D-Erythrose 4-phosphate (R01829, EC 4.1.2.13). Catalysed by fructose-bisphosphate aldolase, class II: fba.
Step 9: From the product of step 7: D-Erythrose 4-phosphate + D-Fructose 6-phosphate => Sedoheptulose 7-phosphate + D-Glyceraldehyde 3-phosphate. Sedoheptulose 7-phosphate + D-Glyceraldehyde 3-phosphate <=> D-Erythrose 4-phosphate + D-Fructose 6-phosphate (R08575, EC 2.2.1.2). Catalysed by transaldolase: tal (J9260_06920).
Step 10: From the product of step 8: Sedoheptulose 1,7-bisphosphate => Sedoheptulose 7-phosphate. Reaction R01845.
Step 11: Sedoheptulose 7-phosphate + D-Glyceraldehyde 3-phosphate <=> D-Ribose 5-phosphate + D-Xylulose 5-phosphate (R01641, EC 2.2.1.1). Catalysed by transketolase: tkt.
Step 12: D-Ribose 5-phosphate <=> D-Ribulose 5-phosphate (R01056, EC 5.3.1.6). Catalysed by ribose 5-phosphate isomerase A: rpiA (J9260_11480).
Step 13: From the product of step 11: D-Xylulose 5-phosphate => D-Ribulose 5-phosphate. D-Ribulose 5-phosphate <=> D-Xylulose 5-phosphate (R01529, EC 5.1.3.1). Catalysed by ribulose-phosphate 3-epimerase: rpe (J9260_03545).
Step 14: D-Ribulose 5-phosphate => D-Ribulose 1,5-bisphosphate. ATP + D-Ribulose 5-phosphate <=> ADP + D-Ribulose 1,5-bisphosphate (R01523, EC 2.7.1.19). Catalysed by phosphoribulokinase: J9260_07675, J9260_16040.

## Reaction sequence 2 (genes listed for only part of it)
Step 1: Phosphoenolpyruvate => Oxaloacetate. Orthophosphate + Oxaloacetate <=> H2O + Phosphoenolpyruvate + CO2 (R00345, EC 4.1.1.31). Catalysed by phosphoenolpyruvate carboxylase: ppc (J9260_12740).
Step 2: Oxaloacetate <=> L-Aspartate. Reaction R00355.
Step 3: L-Aspartate <=> Oxaloacetate. Reaction R00355.
Step 4: Oxaloacetate => Phosphoenolpyruvate. ATP + Oxaloacetate <=> ADP + Phosphoenolpyruvate + CO2 (R00341, EC 4.1.1.49). Catalysed by phosphoenolpyruvate carboxykinase (ATP): pckA (J9260_04345).

## Further reactions
- (S)-Malate <=> Pyruvate + CO2. (S)-Malate + NADP+ <=> Pyruvate + CO2 + NADPH + H+ (R00216, EC 1.1.1.40). Catalysed by malate dehydrogenase (oxaloacetate-decarboxylating)(NADP+): J9260_15800, J9260_16095.

Name of this pathway: Carbon fixation in photosynthetic organisms - Thiothrix unzii
KEGG pathway tun00710
Class: Metabolism > Energy metabolism

## Modules complete in this genome
- Reductive pentose phosphate cycle (Calvin cycle) (M00165)
